Glycolysis in Chitinophaga ginsengisegetis

Class: Carbohydrate degradation. Proteins placed by automatic annotation (unreviewed entries).

Sub-pathway: D-glyceraldehyde 3-phosphate and glycerone phosphate from D-glucose
Step 2 of 4: glucose-6-phosphate isomerase (EC 5.3.1.9). Genes: pgi (SAMN05660461_4689, A0A1T5P804)
  alpha-D-glucose 6-phosphate = beta-D-fructose 6-phosphate [RHEA:11816]
Step 3 of 4: 6-phosphofructokinase (EC 2.7.1.11). Genes: pfkA (SAMN05660461_1504, A0A1T5NG93)
  beta-D-fructose 6-phosphate + ATP = beta-D-fructose 1,6-bisphosphate + ADP + H(+) [RHEA:16109]
Step 4 of 4: fructose-bisphosphate aldolase (EC 4.1.2.13). Genes: SAMN05660461_0088 (A0A1T5N2T1)
  beta-D-fructose 1,6-bisphosphate = D-glyceraldehyde 3-phosphate + dihydroxyacetone phosphate [RHEA:14729]

Sub-pathway: D-glyceraldehyde 3-phosphate from glycerone phosphate
Step 1 of 1: triose-phosphate isomerase (EC 5.3.1.1). Genes: tpiA (SAMN05660461_6117, A0A1T5PC69)
  D-glyceraldehyde 3-phosphate = dihydroxyacetone phosphate [RHEA:18585]

Sub-pathway: pyruvate from D-glyceraldehyde 3-phosphate
Step 2 of 5: phosphoglycerate kinase (EC 2.7.2.3). Genes: pgk (SAMN05660461_6363, A0A1T5PD22)
  (2R)-3-phosphoglycerate + ATP = (2R)-3-phospho-glyceroyl phosphate + ADP [RHEA:14801]
Step 3 of 5: phosphoglycerate mutase (2,3-diphosphoglycerate-dependent) (EC 5.4.2.11); phosphoglycerate mutase (2,3-diphosphoglycerate-independent) (EC 5.4.2.12). Genes: gpmI (SAMN05660461_2742, A0A1T5NRE6)
  (2R)-2-phosphoglycerate = (2R)-3-phosphoglycerate [RHEA:15901]
Step 4 of 5: phosphopyruvate hydratase (EC 4.2.1.11). Genes: eno (SAMN05660461_3776, A0A1T5P4W5)
  (2R)-2-phosphoglycerate = phosphoenolpyruvate + H2O [RHEA:10164]
Step 5 of 5: pyruvate kinase (EC 2.7.1.40). Genes: SAMN05660461_1505 (A0A1T5NGJ7)
  pyruvate + ATP = phosphoenolpyruvate + ADP + H(+) [RHEA:18157]
